# Phenylalanine, tyrosine and tryptophan biosynthesis - Hyphomonadaceae bacterium UKL13-1
KEGG pathway hbc00400
Organism: Hyphomonadaceae bacterium UKL13-1 (Prokaryotes > Bacteria > Alphaproteobacteria > unclassified Hyphomonadaceae)
Projected from a reference pathway through KEGG orthologs, so not all of it need apply to this organism.
Class: Metabolism > Amino acid metabolism

Tryptophan biosynthesis, chorismate => tryptophan (module M00023, complete in this genome):
(1) Chorismate => Anthranilate. Chorismate + Ammonia <=> Anthranilate + Pyruvate + H2O (R00985, EC 4.1.3.27). Catalysed by anthranilate synthase component I: AEM38_07625; anthranilate synthase component II: AEM38_07630. Alternatively: Chorismate + L-Glutamine <=> Anthranilate + Pyruvate + L-Glutamate (R00986, EC 4.1.3.27). Catalysed by anthranilate synthase component I: AEM38_07625; anthranilate synthase component II: AEM38_07630.
(2) Anthranilate <=> N-(5-Phospho-D-ribosyl)anthranilate. N-(5-Phospho-D-ribosyl)anthranilate + Diphosphate <=> Anthranilate + 5-Phospho-alpha-D-ribose 1-diphosphate (R01073, EC 2.4.2.18). Catalysed by anthranilate phosphoribosyltransferase: AEM38_07635.
(3) N-(5-Phospho-D-ribosyl)anthranilate <=> 1-(2-Carboxyphenylamino)-1-deoxy-D-ribulose 5-phosphate (R03509, EC 5.3.1.24). Catalysed by phosphoribosylanthranilate isomerase: AEM38_00120.
(4) 1-(2-Carboxyphenylamino)-1-deoxy-D-ribulose 5-phosphate <=> Indoleglycerol phosphate. 1-(2-Carboxyphenylamino)-1-deoxy-D-ribulose 5-phosphate <=> Indoleglycerol phosphate + CO2 + H2O (R03508, EC 4.1.1.48). Catalysed by indole-3-glycerol phosphate synthase: AEM38_07640.
(5) Indoleglycerol phosphate <=> L-Tryptophan. L-Serine + Indoleglycerol phosphate <=> L-Tryptophan + D-Glyceraldehyde 3-phosphate + H2O (R02722, EC 4.2.1.20). Catalysed by tryptophan synthase alpha chain: trpA (AEM38_00130); tryptophan synthase beta chain: AEM38_00125.

Shikimate pathway, phosphoenolpyruvate + erythrose-4P => chorismate (module M00022, partly present):
(1) Phosphoenolpyruvate + D-Erythrose 4-phosphate => 2-Dehydro-3-deoxy-D-arabino-heptonate 7-phosphate. Phosphoenolpyruvate + D-Erythrose 4-phosphate + H2O <=> 2-Dehydro-3-deoxy-D-arabino-heptonate 7-phosphate + Orthophosphate (R01826, EC 2.5.1.54). Catalysed by 3-deoxy-7-phosphoheptulonate synthase: AEM38_05845.
(2) 2-Dehydro-3-deoxy-D-arabino-heptonate 7-phosphate => 3-Dehydroquinate. Reaction R03083. No gene is listed for this step.
(3) 3-Dehydroquinate <=> 3-Dehydroshikimate. 3-Dehydroquinate <=> 3-Dehydroshikimate + H2O (R03084, EC 4.2.1.10). Catalysed by 3-dehydroquinate dehydratase II: AEM38_07805.
(4) 3-Dehydroshikimate <=> Shikimate. Reaction R02413. No gene is listed for this step.
(5) Shikimate => Shikimate 3-phosphate. ATP + Shikimate <=> ADP + Shikimate 3-phosphate (R02412, EC 2.7.1.71). Catalysed by shikimate kinase: AEM38_11110.
(6) Shikimate 3-phosphate <=> 5-O-(1-Carboxyvinyl)-3-phosphoshikimate. Phosphoenolpyruvate + Shikimate 3-phosphate <=> Orthophosphate + 5-O-(1-Carboxyvinyl)-3-phosphoshikimate (R03460, EC 2.5.1.19). Catalysed by 3-phosphoshikimate 1-carboxyvinyltransferase: AEM38_00095.
(7) 5-O-(1-Carboxyvinyl)-3-phosphoshikimate => Chorismate. 5-O-(1-Carboxyvinyl)-3-phosphoshikimate <=> Chorismate + Orthophosphate (R01714, EC 4.2.3.5). Catalysed by chorismate synthase: AEM38_09025.

Further reactions:
* Prephenate => Phenylpyruvate. Prephenate <=> Phenylpyruvate + H2O + CO2 (R01373, EC 4.2.1.51). Catalysed by prephenate dehydratase: AEM38_13615.
* Phenylpyruvate <=> L-Phenylalanine. L-Phenylalanine + 2-Oxoglutarate <=> Phenylpyruvate + L-Glutamate (R00694, EC 2.6.1.1). Catalysed by aspartate aminotransferase: AEM38_11440.
* 3-(4-Hydroxyphenyl)pyruvate <=> L-Tyrosine. L-Tyrosine + 2-Oxoglutarate <=> 3-(4-Hydroxyphenyl)pyruvate + L-Glutamate (R00734, EC 2.6.1.1). Catalysed by aspartate aminotransferase: AEM38_11440.
* L-Arogenate => L-Phenylalanine. L-Arogenate <=> L-Phenylalanine + H2O + CO2 (R00691, EC 4.2.1.51). Catalysed by prephenate dehydratase: AEM38_13615.
* Indoleglycerol phosphate <=> Indole. Indoleglycerol phosphate <=> Indole + D-Glyceraldehyde 3-phosphate (R02340, EC 4.2.1.20). Catalysed by tryptophan synthase alpha chain: trpA; tryptophan synthase beta chain: AEM38_00125.
* Indole => L-Tryptophan. L-Serine + Indole <=> L-Tryptophan + H2O (R00674, EC 4.2.1.20). Catalysed by tryptophan synthase alpha chain: trpA; tryptophan synthase beta chain: AEM38_00125.
* L-Phenylalanine => L-Tyrosine. Tetrahydrobiopterin + L-Phenylalanine + Oxygen <=> Dihydrobiopterin + L-Tyrosine + H2O (R01795, EC 1.14.16.1). Catalysed by phenylalanine-4-hydroxylase: AEM38_06680.

Modules complete in this genome:
* Tryptophan biosynthesis, chorismate => tryptophan (M00023)
